Heme O biosynthesis in Pacificitalea manganoxidans

Class: Porphyrin-containing compound metabolism. Proteins placed by automatic annotation (unreviewed entries).

Sub-pathway: heme O from protoheme
Step 1 of 1: heme o synthase (EC 2.5.1.141). Genes: ctaB (CBW24_13290, A0A291M1V0)
  heme b + (2E,6E)-farnesyl diphosphate + H2O = Fe(II)-heme o + diphosphate [RHEA:28070]
